XMP biosynthesis via de novo pathway in Nyctibius bracteatus

Class: Purine metabolism. Proteins placed by automatic annotation (unreviewed entries).

Sub-pathway: XMP from IMP
Step 1 of 1: IMP dehydrogenase (EC 1.1.1.205). Genes: Impdh2 (NYCBRA_R09196, A0A7K8SRM3)
  IMP + NAD(+) + H2O = XMP + NADH + H(+) [RHEA:11708]
